# Protein homeostasis > ubiquitin-proteasome system > ubiquitin-fold protein conjugation > SUMO conjugation (sumoylation) > ubiquitin-fold protein (SUMO)

Organism: Zea mays
Source: MapMan bin assignment (PLAZA 5.0)

Genes assigned to this bin (5):
LOC100278135 LOC100277211 LOC100281934 LOC100281954 LOC103633333

Identifier: 19.2.2.2.1
Parent bin: Protein homeostasis > ubiquitin-proteasome system > ubiquitin-fold protein conjugation > SUMO conjugation (sumoylation)
